Glycosphingolipid biosynthesis - ganglio series - Diprion similis
KEGG pathway dsm00604
Organism: Diprion similis (Eukaryotes > Animals > Insects > Hymenoptera)
Derived from the reference map by orthology, which does not show that the pathway is active here.
Class: Metabolism > Glycan biosynthesis and metabolism

## Reactions
  GM1 => GM2. GM1 + H2O <=> GM2 + D-Galactose (R06010, EC 3.2.1.23). Catalysed by beta-galactosidase: 124415928.
  GM2 => GM3. GM2 + H2O <=> GM3 + N-Acetyl-D-galactosamine (R06004, EC 3.2.1.52). Catalysed by hexosaminidase: 124405581, Hexo1 (124409399), 124415865.

## Other genes on the map
  124413933: acetyl-coenzyme [K03372; EC 2.3.1.-]
